MapMan bin: Photosynthesis > photophosphorylation > photosystem II > PS-II complex > reaction center complex
Species: Lupinus albus
Database: MapMan bin assignment (PLAZA 5.0)
Identifier: 1.1.1.2.1
Parent bin: Photosynthesis > photophosphorylation > photosystem II > PS-II complex
Child terms with annotated genes: Photosynthesis > photophosphorylation > photosystem II > PS-II complex > reaction center complex > component D1/PsbA (1); Photosynthesis > photophosphorylation > photosystem II > PS-II complex > reaction center complex > component D2/PsbD (1); Photosynthesis > photophosphorylation > photosystem II > PS-II complex > reaction center complex > component CP47/PsbB (1); Photosynthesis > photophosphorylation > photosystem II > PS-II complex > reaction center complex > component CP43/PsbC (1); Photosynthesis > photophosphorylation > photosystem II > PS-II complex > reaction center complex > cytochrome b559 heterodimer (4); Photosynthesis > photophosphorylation > photosystem II > PS-II complex > reaction center complex > component PsbI (2)

Photosynthesis > photophosphorylation > photosystem II > PS-II complex > reaction center complex > component D1/PsbA (1):
Lalb_Chr24g0400811

Photosynthesis > photophosphorylation > photosystem II > PS-II complex > reaction center complex > component D2/PsbD (1):
- Lalb_Chr01g0015021

Photosynthesis > photophosphorylation > photosystem II > PS-II complex > reaction center complex > component CP47/PsbB (1):
Lalb_Chr07g0192031

Photosynthesis > photophosphorylation > photosystem II > PS-II complex > reaction center complex > component CP43/PsbC (1):
Lalb_Chr23g0270461

Photosynthesis > photophosphorylation > photosystem II > PS-II complex > reaction center complex > cytochrome b559 heterodimer (4):
Lalb_Chr01g0008411 Lalb_Chr19g0127581 Lalb_Chr23g0274481 Lalb_Chr19g0127541

Photosynthesis > photophosphorylation > photosystem II > PS-II complex > reaction center complex > component PsbI (2):
Lalb_Chr20g0115451, Lalb_Chr07g0192881
